# Bacillus altitudinis 1943r2a1

Carbohydrate-active enzymes of this genome, by CAZy family (locus or protein name [GenBank protein]).
Taxonomy ID: 293387
Lineage: cellular organisms; Bacteria; Bacillati; Bacillota; Bacilli; Caryophanales; Bacillaceae; Bacillus; complex; Bacillus altitudinis
Glycoside Hydrolases (GH) in 36 proteins; GlycosylTransferases (GT) in 36 proteins; Polysaccharide Lyases (PL) in 2 proteins; Carbohydrate Esterases (CE) in 10 proteins; Carbohydrate-Binding Modules (CBM) in 14 proteins

GH1 (7): NIZ93_18130 [USY51122.1]; NIZ93_18610 [USY51213.1]; NIZ93_01415 [USY51545.1]; NIZ93_11000 [USY49801.1]; NIZ93_18255 [USY51147.1]; NIZ93_09115 [USY52977.1]; NIZ93_18710 (BglA) [USY53196.1]
GH3 (1): NIZ93_01025 [USY51477.1]
GH4 (3): NIZ93_17950 (LicH) [USY51088.1]; NIZ93_03585 (LicH) [USY51945.1]; NIZ93_09160 [USY52986.1]
GH5 (1): NIZ93_08135 [USY52786.1]
GH9+CBM3 (1): NIZ93_08120 [USY52783.1]
GH10 (1): NIZ93_08130 [USY52785.1]
GH11 (1): NIZ93_09550 [USY49521.1]
GH13 (1): NIZ93_03895 (TreC) [USY53067.1]
GH16 (1): NIZ93_02815 [USY51802.1]
GH23 (2): NIZ93_09640 [USY49539.1]; NIZ93_05770 [USY52341.1]
GH28 (1): NIZ93_15445 [USY50609.1]
GH30 (1): NIZ93_09145 [USY52983.1]
GH32 (1): NIZ93_17700 [USY51043.1]
GH33 (1): NIZ93_15410 [USY50602.1]
GH38 (1): NIZ93_01440 (MngB) [USY51550.1]
GH42 (1): NIZ93_18500 [USY51192.1]
GH43+CBM6 (1): NIZ93_09150 [USY52984.1]
GH43+CBM91 (1): NIZ93_09570 [USY49525.1]
GH48 (1): NIZ93_08125 [USY52784.1]
GH51 (1): NIZ93_13000 [USY50173.1]
GH53 (1): NIZ93_18495 [USY51191.1]
GH73 (1): NIZ93_16620 [USY50835.1]
GH105 (1): NIZ93_13750 [USY50318.1]
GH126 (1): NIZ93_02450 [USY51739.1]
GH171 (1): NIZ93_01020 [USY51476.1]
GHnc (1): NIZ93_14355 [USY50410.1]
GT1 (1): NIZ93_16010 [USY50719.1]
GT2 (14): NIZ93_02465 [USY51742.1]; NIZ93_17440 [USY50993.1]; NIZ93_15925 [USY50702.1]; NIZ93_09885 [USY49587.1]; NIZ93_15910 [USY50699.1]; NIZ93_17675 [USY51038.1]; NIZ93_16285 [USY50772.1]; NIZ93_16495 [USY50812.1]; NIZ93_13920 [USY50350.1]; NIZ93_16705 [USY50851.1]; NIZ93_17630 [USY53184.1]; NIZ93_03695 [USY51966.1]; NIZ93_03640 [USY51955.1]; NIZ93_04255 [USY52071.1]
GT4 (5): NIZ93_15930 [USY50703.1]; NIZ93_15920 [USY50701.1]; NIZ93_16520 [USY50816.1]; NIZ93_16490 [USY50811.1]; NIZ93_10300 (BshA) [USY49667.1]
GT26 (1): NIZ93_16610 [USY50833.1]
GT28 (2): NIZ93_10050 [USY49620.1]; NIZ93_07405 (MurG) [USY52645.1]
GT51 (4): NIZ93_14655 [USY50465.1]; NIZ93_17340 [USY50973.1]; NIZ93_10235 [USY49654.1]; NIZ93_05115 [USY52216.1]
GT119 (5): NIZ93_14220 (RodA) [USY50385.1]; NIZ93_17740 [USY51050.1]; NIZ93_07400 (SpovE) [USY52644.1]; NIZ93_14225 (FtsW) [USY50386.1]; NIZ93_07210 (FtsW) [USY52611.1]
GT122 (1): NIZ93_15915 [USY50700.1]
GTnc (3): NIZ93_17600 [USY51025.1]; NIZ93_03635 [USY51954.1]; NIZ93_03645 [USY51956.1]
PL1 (1): NIZ93_18010 [USY51100.1]
PL9 (1): NIZ93_17935 [USY51085.1]
CE4 (5): NIZ93_11940 [USY49978.1]; NIZ93_15975 [USY50712.1]; NIZ93_00980 (PdaB) [USY51473.1]; NIZ93_11970 [USY49983.1]; NIZ93_03990 (PdaA) [USY53069.1]
CE7 (1): NIZ93_01910 [USY51637.1]
CE8 (1): NIZ93_09455 [USY49502.1]
CE9 (1): NIZ93_16185 (NagA) [USY50752.1]
CE12 (1): NIZ93_04125 [USY52045.1]
CE14 (1): NIZ93_10305 (Bshb1) [USY49668.1]
CBM50 (6): NIZ93_10580 [USY49723.1]; NIZ93_14350 [USY50409.1]; NIZ93_10615 [USY49729.1]; NIZ93_12720 [USY50122.1]; NIZ93_06115 [USY52405.1]; NIZ93_06820 [USY52542.1]
CBM50+CBM50 (2): NIZ93_09670 [USY49545.1]; NIZ93_04825 [USY52160.1]
CBM50+CBM50+CBM50+CBM50 (1): NIZ93_09755 [USY49561.1]
CBM50+CBM50+GH18 (1): NIZ93_00125 (fragment) [USY53039.1]
CBM63 (1): NIZ93_10895 [USY53121.1]